Protein lipoylation via endogenous pathway in Roseateles asaccharophilus

Class: Protein modification. Proteins placed by automatic annotation (unreviewed entries).

Sub-pathway: protein N(6)-(lipoyl)lysine from octanoyl-[acyl-carrier-protein]
Step 1 of 2: lipoyl(octanoyl) transferase (EC 2.3.1.181). Genes: lipB (DFR39_101945, A0A4R6NCU1)
  octanoyl-[ACP] + L-lysyl-[protein] = N(6)-octanoyl-L-lysyl-[protein] + holo-[ACP] + H(+) [RHEA:17665]
Step 2 of 2: lipoyl synthase (EC 2.8.1.8). Genes: lipA (DFR39_101946, A0A4R6NCB2)
  [[Fe-S] cluster scaffold protein carrying a second [4Fe-4S](2+) cluster] + N(6)-octanoyl-L-lysyl-[protein] + 2 oxidized [2Fe-2S]-[ferredoxin] + 2 S-adenosyl-L-methionine + 4 H(+) = [[Fe-S] cluster scaffold protein] + N(6)-[(R)-dihydrolipoyl]-L-lysyl-[protein] + 4 Fe(3+) + 2 hydrogen sulfide + 2 5'-deoxyadenosine + 2 L-methionine + 2 reduced [2Fe-2S]-[ferredoxin] [RHEA:16585]
